Organism: Burkholderia reimsis. Proteins placed by automatic annotation (unreviewed entries).

Member: carnitine 3-dehydrogenase (EC 1.1.1.108). Genes: DPV79_36905 (A0A365QJP9)
  carnitine + NAD(+) = 3-dehydrocarnitine + NADH + H(+) [RHEA:19265]

Pathway: carnitine metabolism (amine and polyamine metabolism) in Burkholderia reimsis.
